MapMan bin: Protein biosynthesis > organelle machinery > mitochondrial ribosome > mitochondrial ribosome-associated proteins > regulatory protein (PNM1)
Species: Schrenkiella parvula
Database: MapMan bin assignment (PLAZA 5.0)
Identifier: 17.7.1.3.1
Parent bin: Protein biosynthesis > organelle machinery > mitochondrial ribosome > mitochondrial ribosome-associated proteins

Genes assigned to this bin (1):
- Sp2g24260
